Nitrate reduction (assimilation) in Desulfopila aestuarii DSM 18488

Class: Nitrogen metabolism. Proteins placed by automatic annotation (unreviewed entries).

Member: nitrite reductase (cytochrome; ammonia-forming) (EC 1.7.2.2). Genes: SAMN02745220_02297 (A0A1M7Y717)
  6 Fe(III)-[cytochrome c] + NH4(+) + 2 H2O = 6 Fe(II)-[cytochrome c] + nitrite + 8 H(+) [RHEA:13089]
